Protein biosynthesis > ribosome biogenesis > large ribosomal subunit (LSU) > LSU proteome > component RPL23
Gossypium hirsutum, MapMan bin assignment (PLAZA 5.0)

Identifier: 17.1.2.1.23
Parent bin: Protein biosynthesis > ribosome biogenesis > large ribosomal subunit (LSU) > LSU proteome

Genes assigned to this bin (11):
Gohir.A02G042400, Gohir.A07G151300, Gohir.A07G197300, Gohir.A09G227800, Gohir.A10G108900, Gohir.A11G133100, Gohir.D02G048000, Gohir.D07G157700, Gohir.D09G228800, Gohir.D10G158900, Gohir.D11G139200
